Glycerophospholipid metabolism in Selenomonas sp F0473
Subsystem of AGORA2 Selenomonas sp F0473, a genome-scale metabolic model of Selenomonas sp F0473, version 2.01. It holds 90 reactions and 8 genes.

1. 14-methyl-hexa-decanoyl-ACP[acyl-carrier-protein] transferase, EC 2.3.1.180
   14-methyl-hexa-decanoyl-ACP + Coenzyme A ⇌ acyl carrier protein + fa12coa,Anteiso-C17:0 CoA Anteisoheptadecanoyl-CoA  (cytosol)
   Genes: HMPREF9161_RS09455

2. 2-methylbutanoyl-CoA[acyl-carrier-protein] transferase, EC 2.3.1.180
   2-methylbutanoyl-CoA(4-) + acyl carrier protein ⇌ 2-methylbutanoyl-ACP,2-methylbutyryl-ACP + Coenzyme A  (cytosol)
   Genes: HMPREF9161_RS09455

3. 12-methyl-tetra-decanoyl-ACP[acyl-carrier-protein] transferase, EC 2.3.1.180
   12-methyl-tetra-decanoyl-ACP + Coenzyme A ⇌ acyl carrier protein + fa4coa,Anteiso-C15:0 CoA Anteisopentadecanoyl-CoA  (cytosol)
   Genes: HMPREF9161_RS09455

4. 2-methylpropionyl-CoA[acyl-carrier-protein] transferase, EC 2.3.1.180
   acyl carrier protein + isobutyryl-CoA(4-) ⇌ 2-methylpropionyl-ACP,isobutyryl-ACP + Coenzyme A  (cytosol)
   Genes: HMPREF9161_RS09455

5. 14-methyl-pentadecanoyl-ACP[acyl-carrier-protein] transferase, EC 2.3.1.180
   14-methyl-pentadecanoyl-ACP + Coenzyme A ⇌ acyl carrier protein + fa6coa,Iso-C16:0 CoA Isohexadecanoyl-CoA  (cytosol)
   Genes: HMPREF9161_RS09455

6. 15-methyl-hexa-decanoyl-ACP[acyl-carrier-protein] transferase, EC 2.3.1.180
   15-methyl-hexa-decanoyl-ACP + Coenzyme A ⇌ acyl carrier protein + fa11coa, Iso-C17:0 CoA Isoheptadecanoyl-CoA  (cytosol)
   Genes: HMPREF9161_RS09455

7. 13-methyl-tetra-decanoyl-ACP[acyl-carrier-protein] transferase, EC 2.3.1.180
   13-methyl-tetra-decanoyl-ACP + Coenzyme A ⇌ acyl carrier protein + fa3coa,Iso-C15:0 CoA Isopentadecanoyl-CoA  (cytosol)
   Genes: HMPREF9161_RS09455

8. 12-methyl-tridecanoyl-ACP[acyl-carrier-protein] transferase, EC 2.3.1.180
   12-methyl-tridecanoyl-ACP + Coenzyme A ⇌ acyl carrier protein + fa1coa,Iso-C14:0 CoA Isotetradecanoyl-CoA  (cytosol)
   Genes: HMPREF9161_RS09455

9. 3-methylbutanoyl-CoA[acyl-carrier-protein] transferase, EC 2.3.1.180
   acyl carrier protein + Isovaleryl-CoA ⇌ 3-methylbutanoyl-ACP,isovaleryl-ACP + Coenzyme A  (cytosol)
   Genes: HMPREF9161_RS09455

10. hexadecanoyl-ACP[acyl-carrier-protein] transferase, EC 2.3.1.180
   Coenzyme A + Palmitoyl-ACP (n-C16:0ACP) ⇌ acyl carrier protein + Palmitoyl-CoA (n-C16:0CoA)  (cytosol)
   Genes: HMPREF9161_RS09455

11. stearyl-ACP[acyl-carrier-protein] transferase, EC 2.3.1.180
   Coenzyme A + Octadecanoyl-ACP (n-C18:0ACP) ⇌ acyl carrier protein + Stearoyl-CoA (n-C18:0CoA)  (cytosol)
   Genes: HMPREF9161_RS09455

12. tetradecanoyl-ACP[acyl-carrier-protein] transferase, EC 2.3.1.180
   Coenzyme A + Myristoyl-ACP (n-C14:0ACP) ⇌ acyl carrier protein + Tetradecanoyl-CoA (n-C14:0CoA)  (cytosol)
   Genes: HMPREF9161_RS09455

13. myristoyl-1-acylglycerol-3-phosphate O-acyltransferase, EC 2.3.1.51
   1-tetradecanoyl-sn-glycerol 3-phosphate + Tetradecanoyl-CoA (n-C14:0CoA) → Coenzyme A + 1,2-ditetradecanoyl-sn-glycerol 3-phosphate  (cytosol)
   Genes: HMPREF9161_RS01360

14. CDP-diacylglycerol synthetase (n-C14:0), EC 2.7.7.41
   CTP + proton + 1,2-ditetradecanoyl-sn-glycerol 3-phosphate → CDP-1,2-ditetradecanoylglycerol + Diphosphate  (cytosol)
   Genes: HMPREF9161_RS00190

15. Phosphatidylserine syntase (n-C14:0), EC 2.7.8.8
   CDP-1,2-ditetradecanoylglycerol + L-serine → CMP + proton + phosphatidylserine (ditetradecanoyl, n-C14:0)  (cytosol)
   Genes: HMPREF9161_RS02730

16. Phosphatidylserine decarboxylase (n-C14:0), EC 4.1.1.65
   proton + phosphatidylserine (ditetradecanoyl, n-C14:0) → Carbon dioxide + phosphatidylethanolamine (ditetradecanoyl, n-C14:0)  (cytosol)
   Genes: HMPREF9161_RS02735

17. stearoyl-1-acylglycerol-3-phosphate O-acyltransferase, EC 2.3.1.51
   1-octadecanoyl-sn-glycerol 3-phosphate + Stearoyl-CoA (n-C18:0CoA) → Coenzyme A + 1,2-dioctadecanoyl-sn-glycerol 3-phosphate  (cytosol)
   Genes: HMPREF9161_RS01360

18. cardiolipin hydrolase periplasm n C18 0
   proton + 1,2-dioctadecanoyl-sn-glycerol 3-phosphate + Phosphatidylglycerol (dioctadecanoyl, n-C18:0) → cardiolipin (tetraoctadecanoyl, n-C18:0) + Water  (cytosol)

19. stearoyl-cardiolipin synthase, EC 2.7.8.-
   2 Phosphatidylglycerol (dioctadecanoyl, n-C18:0) ⇌ cardiolipin (tetraoctadecanoyl, n-C18:0) + Glycerol  (cytosol)

20. anteisoheptadecanoyl-cardiolipin synthase, EC 2.7.8.-
   2 Phosphatidylglycerol (14-methyl-hexadecanoyl, anteiso-C17) ⇌ cardiolipin (14-methyl-hexadecanoyl, anteiso-C17) + Glycerol  (cytosol)

21. isoheptadecanoyl-cardiolipin synthase, EC 2.7.8.-
   2 Phosphatidylglycerol (15-methyl-hexadecanoyl, iso-C17) ⇌ cardiolipin (15-methyl-hexadecanoyl, iso-C17) + Glycerol  (cytosol)

22. CDP-diacylglycerol synthetase (n-C18:0), EC 2.7.7.41
   CTP + proton + 1,2-dioctadecanoyl-sn-glycerol 3-phosphate → CDP-1,2-dioctadecanoylglycerol + Diphosphate  (cytosol)
   Genes: HMPREF9161_RS00190

23. Phosphatidylserine syntase (n-C18:0), EC 2.7.8.8
   CDP-1,2-dioctadecanoylglycerol + L-serine → CMP + proton + phosphatidylserine (dioctadecanoyl, n-C18:0)  (cytosol)
   Genes: HMPREF9161_RS02730

24. Phosphatidylserine decarboxylase (n-C18:0), EC 4.1.1.65
   proton + phosphatidylserine (dioctadecanoyl, n-C18:0) → Carbon dioxide + phosphatidylethanolamine (dioctadecanoyl, n-C18:0)  (cytosol)
   Genes: HMPREF9161_RS02735

25. palmitoyl-1-acylglycerol-3-phosphate O-acyltransferase, EC 2.3.1.51
   1-hexadecanoyl-sn-glycerol 3-phosphate + Palmitoyl-CoA (n-C16:0CoA) → Coenzyme A + 1,2-dihexadecanoyl-sn-glycerol 3-phosphate  (cytosol)
   Genes: HMPREF9161_RS01360

26. CDP-diacylglycerol synthetase (n-C16:0), EC 2.7.7.41
   CTP + proton + 1,2-dihexadecanoyl-sn-glycerol 3-phosphate → CDP-1,2-dihexadecanoylglycerol + Diphosphate  (cytosol)
   Genes: HMPREF9161_RS00190

27. Phosphatidylserine syntase (n-C16:0), EC 2.7.8.8
   CDP-1,2-dihexadecanoylglycerol + L-serine → CMP + proton + phosphatidylserine (dihexadecanoyl, n-C16:0)  (cytosol)
   Genes: HMPREF9161_RS02730

28. Phosphatidylserine decarboxylase (n-C16:0), EC 4.1.1.65
   proton + phosphatidylserine (dihexadecanoyl, n-C16:0) → Carbon dioxide + phosphatidylethanolamine (dihexadecanoyl, n-C16:0)  (cytosol)
   Genes: HMPREF9161_RS02735

29. isotetradecanoyl-1-acylglycerol-3-phosphate O-acyltransferase, EC 2.3.1.51
   1-isotetradecanoyl-sn-glycerol 3-phosphate (12-methyl-tridecanoyl, iso-C14) + fa1coa,Iso-C14:0 CoA Isotetradecanoyl-CoA → Coenzyme A + proton + 1,2-diisotetradecanoyl-sn-glycerol 3-phosphate (12-methyl-tridecanoyl, iso-C14)  (cytosol)
   Genes: HMPREF9161_RS01360

30. isotetradecanoyl-phosphatidate cytidylyltransferase, EC 2.7.7.41
   CTP + proton + 1,2-diisotetradecanoyl-sn-glycerol 3-phosphate (12-methyl-tridecanoyl, iso-C14) → CDP-1,2-diisotetradecanoylglycerol (12-methyl-tridecanoyl, iso-C14) + Diphosphate  (cytosol)
   Genes: HMPREF9161_RS00190

31. isotetradecanoyl-CDPdiacylglycerol-serine O-phosphatidyltransferase, EC 2.7.8.8
   CDP-1,2-diisotetradecanoylglycerol (12-methyl-tridecanoyl, iso-C14) + L-serine → CMP + proton + Phosphatidylserine (12-methyl-tridecanoyl, iso-C14)  (cytosol)
   Genes: HMPREF9161_RS02730

32. isotetradecanoyl-phosphatidylserine decarboxylase, EC 4.1.1.65
   proton + Phosphatidylserine (12-methyl-tridecanoyl, iso-C14) → Carbon dioxide + Phosphatidylethanolamine (12-methyl-tridecanoyl, iso-C14)  (cytosol)
   Genes: HMPREF9161_RS02735

33. isotetradecanoyl-glycerol-3-phosphate O-acyltransferase, EC 2.3.1.15
   Glycerol 3-phosphate + proton + fa1coa,Iso-C14:0 CoA Isotetradecanoyl-CoA → 1-isotetradecanoyl-sn-glycerol 3-phosphate (12-methyl-tridecanoyl, iso-C14) + Coenzyme A  (cytosol)
   Genes: HMPREF9161_RS09440 and HMPREF9161_RS01915

34. isopentadecanoyl-1-acylglycerol-3-phosphate O-acyltransferase, EC 2.3.1.51
   1-isopentadecanoyl-sn-glycerol 3-phosphate (13-methyl-tetradecanoyl, iso-C15) + fa3coa,Iso-C15:0 CoA Isopentadecanoyl-CoA → Coenzyme A + proton + 1,2-diisopentadecanoyl-sn-glycerol 3-phosphate (13-methyl-tetradecanoyl, iso-C15)  (cytosol)
   Genes: HMPREF9161_RS01360

35. isopentadecanoyl-phosphatidate cytidylyltransferase, EC 2.7.7.41
   CTP + proton + 1,2-diisopentadecanoyl-sn-glycerol 3-phosphate (13-methyl-tetradecanoyl, iso-C15) → CDP-1,2-diisopentadecanoylglycerol (13-methyl-tetradecanoyl, iso-C15) + Diphosphate  (cytosol)
   Genes: HMPREF9161_RS00190

36. isopentadecanoyl-CDPdiacylglycerol-serine O-phosphatidyltransferase, EC 2.7.8.8
   CDP-1,2-diisopentadecanoylglycerol (13-methyl-tetradecanoyl, iso-C15) + L-serine → CMP + proton + Phosphatidylserine (13-methyl-tetradecanoyl, iso-C15)  (cytosol)
   Genes: HMPREF9161_RS02730

37. isopentadecanoyl-phosphatidylserine decarboxylase, EC 4.1.1.65
   proton + Phosphatidylserine (13-methyl-tetradecanoyl, iso-C15) → Carbon dioxide + Phosphatidylethanolamine (13-methyl-tetradecanoyl, iso-C15)  (cytosol)
   Genes: HMPREF9161_RS02735

38. isopentadecanoyl-glycerol-3-phosphate O-acyltransferase, EC 2.3.1.15
   Glycerol 3-phosphate + proton + fa3coa,Iso-C15:0 CoA Isopentadecanoyl-CoA → 1-isopentadecanoyl-sn-glycerol 3-phosphate (13-methyl-tetradecanoyl, iso-C15) + Coenzyme A  (cytosol)
   Genes: HMPREF9161_RS09440 and HMPREF9161_RS01915

39. isoheptadecanoyl-1-acylglycerol-3-phosphate O-acyltransferase, EC 2.3.1.51
   1-isoheptadecanoyl-sn-glycerol 3-phosphate (15-methyl-hexadecanoyl, iso-C17) + fa11coa, Iso-C17:0 CoA Isoheptadecanoyl-CoA → Coenzyme A + 1,2-diisoheptadecanoyl-sn-glycerol 3-phosphate (15-methyl-hexadecanoyl, iso-C17)  (cytosol)
   Genes: HMPREF9161_RS01360

40. isoheptadecanoyl-phosphatidate cytidylyltransferase, EC 2.7.7.41
   CTP + proton + 1,2-diisoheptadecanoyl-sn-glycerol 3-phosphate (15-methyl-hexadecanoyl, iso-C17) → CDP-1,2-diisoheptadecanoylglycerol (15-methyl-hexadecanoyl, iso-C17) + Diphosphate  (cytosol)
   Genes: HMPREF9161_RS00190

41. isoheptadecanoyl-CDPdiacylglycerolsn-glycerol-3-phosphate 3-phosphatidyltransferase, EC 2.7.8.5
   CDP-1,2-diisoheptadecanoylglycerol (15-methyl-hexadecanoyl, iso-C17) + Glycerol 3-phosphate → CMP + proton + Phosphatidylglycerophosphate (15-methyl-hexadecanoyl, iso-C17)  (cytosol)

42. isoheptadecanoyl-Phosphatidylglycerophosphate phosphohydrolase, EC 3.1.3.27
   Water + Phosphatidylglycerophosphate (15-methyl-hexadecanoyl, iso-C17) → Phosphatidylglycerol (15-methyl-hexadecanoyl, iso-C17) + hydrogenphosphate  (cytosol)

43. isoheptadecanoyl-CDPdiacylglycerol-serine O-phosphatidyltransferase, EC 2.7.8.8
   CDP-1,2-diisoheptadecanoylglycerol (15-methyl-hexadecanoyl, iso-C17) + L-serine → CMP + proton + Phosphatidylserine (15-methyl-hexadecanoyl, iso-C17)  (cytosol)
   Genes: HMPREF9161_RS02730

44. isoheptadecanoyl-phosphatidylserine decarboxylase, EC 4.1.1.65
   proton + Phosphatidylserine (15-methyl-hexadecanoyl, iso-C17) → Carbon dioxide + Phosphatidylethanolamine (15-methyl-hexadecanoyl, iso-C17)  (cytosol)
   Genes: HMPREF9161_RS02735

45. isoheptadecanoyl-glycerol-3-phosphate O-acyltransferase, EC 2.3.1.15
   Glycerol 3-phosphate + fa11coa, Iso-C17:0 CoA Isoheptadecanoyl-CoA → 1-isoheptadecanoyl-sn-glycerol 3-phosphate (15-methyl-hexadecanoyl, iso-C17) + Coenzyme A  (cytosol)
   Genes: HMPREF9161_RS09440 and HMPREF9161_RS01915

46. isohexadecanoyl-1-acylglycerol-3-phosphate O-acyltransferase, EC 2.3.1.51
   1-isohexadecanoyl-sn-glycerol 3-phosphate (14-methyl-pentadecanoyl, iso-C16) + fa6coa,Iso-C16:0 CoA Isohexadecanoyl-CoA → Coenzyme A + proton + 1,2-diisohexadecanoyl-sn-glycerol 3-phosphate (14-methyl-pentadecanoyl, iso-C16)  (cytosol)
   Genes: HMPREF9161_RS01360

47. isohexadecanoyl-phosphatidate cytidylyltransferase, EC 2.7.7.41
   CTP + proton + 1,2-diisohexadecanoyl-sn-glycerol 3-phosphate (14-methyl-pentadecanoyl, iso-C16) → CDP-1,2-diisohexadecanoylglycerol (14-methyl-pentadecanoyl, iso-C16) + Diphosphate  (cytosol)
   Genes: HMPREF9161_RS00190

48. isohexadecanoyl-CDPdiacylglycerol-serine O-phosphatidyltransferase, EC 2.7.8.8
   CDP-1,2-diisohexadecanoylglycerol (14-methyl-pentadecanoyl, iso-C16) + L-serine → CMP + proton + Phosphatidylserine (14-methyl-pentadecanoyl, iso-C16)  (cytosol)
   Genes: HMPREF9161_RS02730

49. isohexadecanoyl-phosphatidylserine decarboxylase, EC 4.1.1.65
   proton + Phosphatidylserine (14-methyl-pentadecanoyl, iso-C16) → Carbon dioxide + Phosphatidylethanolamine (14-methyl-pentadecanoyl, iso-C16)  (cytosol)
   Genes: HMPREF9161_RS02735

50. isohexadecanoyl-glycerol-3-phosphate O-acyltransferase, EC 2.3.1.15
   Glycerol 3-phosphate + proton + fa6coa,Iso-C16:0 CoA Isohexadecanoyl-CoA → 1-isohexadecanoyl-sn-glycerol 3-phosphate (14-methyl-pentadecanoyl, iso-C16) + Coenzyme A  (cytosol)
   Genes: HMPREF9161_RS09440 and HMPREF9161_RS01915

51. anteisopentadecanoyl-1-acylglycerol-3-phosphate O-acyltransferase, EC 2.3.1.51
   1-anteisopentadecanoyl-sn-glycerol 3-phosphate (12-methyl-tetradecanoyl, anteiso-C15) + fa4coa,Anteiso-C15:0 CoA Anteisopentadecanoyl-CoA → Coenzyme A + proton + 1,2-dianteisopentadecanoyl-sn-glycerol 3-phosphate (12-methyl-tetradecanoyl, anteiso-C15)  (cytosol)
   Genes: HMPREF9161_RS01360

52. anteisopentadecanoyl-phosphatidate cytidylyltransferase, EC 2.7.7.41
   CTP + proton + 1,2-dianteisopentadecanoyl-sn-glycerol 3-phosphate (12-methyl-tetradecanoyl, anteiso-C15) → CDP-1,2-dianteisopentadecanoylglycerol (12-methyl-tetradecanoyl, anteiso-C15) + Diphosphate  (cytosol)
   Genes: HMPREF9161_RS00190

53. anteisopentadecanoyl-CDPdiacylglycerol-serine O-phosphatidyltransferase, EC 2.7.8.8
   CDP-1,2-dianteisopentadecanoylglycerol (12-methyl-tetradecanoyl, anteiso-C15) + L-serine → CMP + proton + Phosphatidylserine (12-methyl-tetradecanoyl, anteiso-C15)  (cytosol)
   Genes: HMPREF9161_RS02730

54. anteisopentadecanoyl-phosphatidylserine decarboxylase, EC 4.1.1.65
   proton + Phosphatidylserine (12-methyl-tetradecanoyl, anteiso-C15) → Carbon dioxide + Phosphatidylethanolamine (12-methyl-tetradecanoyl, anteiso-C15)  (cytosol)
   Genes: HMPREF9161_RS02735

55. anteisopentadecanoyl-glycerol-3-phosphate O-acyltransferase, EC 2.3.1.15
   fa4coa,Anteiso-C15:0 CoA Anteisopentadecanoyl-CoA + Glycerol 3-phosphate + proton → 1-anteisopentadecanoyl-sn-glycerol 3-phosphate (12-methyl-tetradecanoyl, anteiso-C15) + Coenzyme A  (cytosol)
   Genes: HMPREF9161_RS01915 and HMPREF9161_RS09440

56. anteisoheptadecanoyl-1-acylglycerol-3-phosphate O-acyltransferase, EC 2.3.1.51
   1-anteisoheptadecanoyl-sn-glycerol 3-phosphate (14-methyl-hexadecanoyl, anteiso-C17) + fa12coa,Anteiso-C17:0 CoA Anteisoheptadecanoyl-CoA → Coenzyme A + 1,2-dianteisoheptadecanoyl-sn-glycerol 3-phosphate (14-methyl-hexadecanoyl, anteiso-C17)  (cytosol)
   Genes: HMPREF9161_RS01360

57. anteisoheptadecanoyl-phosphatidate cytidylyltransferase, EC 2.7.7.41
   CTP + proton + 1,2-dianteisoheptadecanoyl-sn-glycerol 3-phosphate (14-methyl-hexadecanoyl, anteiso-C17) → CDP-1,2-dianteisoheptadecanoylglycerol (14-methyl-hexadecanoyl, anteiso-C17) + Diphosphate  (cytosol)
   Genes: HMPREF9161_RS00190

58. anteisoheptadecanoyl-CDPdiacylglycerolsn-glycerol-3-phosphate 3-phosphatidyltransferase, EC 2.7.8.5
   CDP-1,2-dianteisoheptadecanoylglycerol (14-methyl-hexadecanoyl, anteiso-C17) + Glycerol 3-phosphate → CMP + proton + Phosphatidylglycerophosphate (14-methyl-hexadecanoyl, anteiso-C17)  (cytosol)

59. anteisoheptadecanoyl-Phosphatidylglycerophosphate phosphohydrolase, EC 3.1.3.27
   Water + Phosphatidylglycerophosphate (14-methyl-hexadecanoyl, anteiso-C17) → Phosphatidylglycerol (14-methyl-hexadecanoyl, anteiso-C17) + hydrogenphosphate  (cytosol)

60. anteisoheptadecanoyl-CDPdiacylglycerol-serine O-phosphatidyltransferase, EC 2.7.8.8
   CDP-1,2-dianteisoheptadecanoylglycerol (14-methyl-hexadecanoyl, anteiso-C17) + L-serine → CMP + proton + Phosphatidylserine (14-methyl-hexadecanoyl, anteiso-C17)  (cytosol)
   Genes: HMPREF9161_RS02730

61. anteisoheptadecanoyl-phosphatidylserine decarboxylase, EC 4.1.1.65
   proton + Phosphatidylserine (14-methyl-hexadecanoyl, anteiso-C17) → Carbon dioxide + Phosphatidylethanolamine (14-methyl-hexadecanoyl, anteiso-C17)  (cytosol)
   Genes: HMPREF9161_RS02735

62. anteisoheptadecanoyl-glycerol-3-phosphate O-acyltransferase, EC 2.3.1.15
   fa12coa,Anteiso-C17:0 CoA Anteisoheptadecanoyl-CoA + Glycerol 3-phosphate → 1-anteisoheptadecanoyl-sn-glycerol 3-phosphate (14-methyl-hexadecanoyl, anteiso-C17) + Coenzyme A  (cytosol)
   Genes: HMPREF9161_RS09440 and HMPREF9161_RS01915

63. glycerol-3-phosphate acyltransferase (C12:0), EC 2.3.1.15
   Dodecanoyl-ACP (n-C12:0ACP) + Glycerol 3-phosphate → 1-acyl-sn-glycerol 3-phosphate(2-) + acyl carrier protein  (cytosol)
   Genes: HMPREF9161_RS09440 and HMPREF9161_RS01915

64. 1-tetradecanoyl-sn-glycerol 3-phosphate O-acyltransferase (n-C12:0), EC 2.3.1.51
   1-acyl-sn-glycerol 3-phosphate(2-) + Dodecanoyl-ACP (n-C12:0ACP) → acyl carrier protein + 1,2-didodecanoyl-sn-glycerol 3-phosphate  (cytosol)
   Genes: HMPREF9161_RS01360

65. CDP-diacylglycerol synthetase (n-C12:0), EC 2.7.7.41
   CTP + proton + 1,2-didodecanoyl-sn-glycerol 3-phosphate → CDP-1,2-didodecanoylglycerol + Diphosphate  (cytosol)
   Genes: HMPREF9161_RS00190

66. Phosphatidylserine syntase (n-C12:0), EC 2.7.8.8
   CDP-1,2-didodecanoylglycerol + L-serine → CMP + proton + phosphatidylserine (didodecanoyl, n-C12:0)  (cytosol)
   Genes: HMPREF9161_RS02730

67. Phosphatidylserine decarboxylase (n-C12:0), EC 4.1.1.65
   proton + phosphatidylserine (didodecanoyl, n-C12:0) → Carbon dioxide + phosphatidylethanolamine (didodecanoyl, n-C12:0)  (cytosol)
   Genes: HMPREF9161_RS02735

68. glycerol-3-phosphate acyltransferase (C14:0), EC 2.3.1.15
   Glycerol 3-phosphate + Myristoyl-ACP (n-C14:0ACP) → 1-tetradecanoyl-sn-glycerol 3-phosphate + acyl carrier protein  (cytosol)
   Genes: HMPREF9161_RS01915 and HMPREF9161_RS09440

69. 1-tetradecanoyl-sn-glycerol 3-phosphate O-acyltransferase (n-C14:0), EC 2.3.1.51
   1-tetradecanoyl-sn-glycerol 3-phosphate + Myristoyl-ACP (n-C14:0ACP) → acyl carrier protein + 1,2-ditetradecanoyl-sn-glycerol 3-phosphate  (cytosol)
   Genes: HMPREF9161_RS01360

70. glycerol-3-phosphate acyltransferase (C14:1), EC 2.3.1.15
   Glycerol 3-phosphate + cis-tetradec-7-enoyl-[acyl-carrier protein] (n-C14:1) → 1-tetradec-7-enoyl-sn-glycerol 3-phosphate + acyl carrier protein  (cytosol)
   Genes: HMPREF9161_RS09440 and HMPREF9161_RS01915

71. 1-tetradec-7-enoyl-sn-glycerol 3-phosphate O-acyltransferase (n-C14:1), EC 2.3.1.51
   1-tetradec-7-enoyl-sn-glycerol 3-phosphate + cis-tetradec-7-enoyl-[acyl-carrier protein] (n-C14:1) → acyl carrier protein + 1,2-ditetradec-7-enoyl-sn-glycerol 3-phosphate  (cytosol)
   Genes: HMPREF9161_RS01360

72. CDP-diacylglycerol synthetase (n-C14:1), EC 2.7.7.41
   CTP + proton + 1,2-ditetradec-7-enoyl-sn-glycerol 3-phosphate → CDP-1,2-ditetradec-7-enoylglycerol + Diphosphate  (cytosol)
   Genes: HMPREF9161_RS00190

73. Phosphatidylserine syntase (n-C14:1), EC 2.7.8.8
   CDP-1,2-ditetradec-7-enoylglycerol + L-serine → CMP + proton + phosphatidylserine (ditetradec-7-enoyl, n-C14:1)  (cytosol)
   Genes: HMPREF9161_RS02730

74. Phosphatidylserine decarboxylase (n-C14:1), EC 4.1.1.65
   proton + phosphatidylserine (ditetradec-7-enoyl, n-C14:1) → Carbon dioxide + phosphatidylethanolamine (ditetradec-7-enoyl, n-C14:1)  (cytosol)
   Genes: HMPREF9161_RS02735

75. glycerol-3-phosphate acyltransferase (C16:0), EC 2.3.1.15
   Glycerol 3-phosphate + Palmitoyl-ACP (n-C16:0ACP) → 1-hexadecanoyl-sn-glycerol 3-phosphate + acyl carrier protein  (cytosol)
   Genes: HMPREF9161_RS01915 and HMPREF9161_RS09440

76. 1-hexadecanoyl-sn-glycerol 3-phosphate O-acyltransferase (n-C16:0), EC 2.3.1.51
   1-hexadecanoyl-sn-glycerol 3-phosphate + Palmitoyl-ACP (n-C16:0ACP) → acyl carrier protein + 1,2-dihexadecanoyl-sn-glycerol 3-phosphate  (cytosol)
   Genes: HMPREF9161_RS01360

77. glycerol-3-phosphate acyltransferase (C16:1), EC 2.3.1.15
   Glycerol 3-phosphate + cis-hexadec-9-enoyl-[acyl-carrier protein] (n-C16:1) → 1-hexadec-9-enoyl-sn-glycerol 3-phosphate + acyl carrier protein  (cytosol)
   Genes: HMPREF9161_RS09440 and HMPREF9161_RS01915

78. 1-hexadec-7-enoyl-sn-glycerol 3-phosphate O-acyltransferase (n-C16:1), EC 2.3.1.51
   1-hexadec-9-enoyl-sn-glycerol 3-phosphate + cis-hexadec-9-enoyl-[acyl-carrier protein] (n-C16:1) → acyl carrier protein + 1,2-dihexadec-9-enoyl-sn-glycerol 3-phosphate  (cytosol)
   Genes: HMPREF9161_RS01360

79. CDP-diacylglycerol synthetase (n-C16:1), EC 2.7.7.41
   CTP + proton + 1,2-dihexadec-9-enoyl-sn-glycerol 3-phosphate → CDP-1,2-dihexadec-9-enoylglycerol + Diphosphate  (cytosol)
   Genes: HMPREF9161_RS00190

80. Phosphatidylserine syntase (n-C16:1), EC 2.7.8.8
   CDP-1,2-dihexadec-9-enoylglycerol + L-serine → CMP + proton + phosphatidylserine (dihexadec-9-enoyl, n-C16:1)  (cytosol)
   Genes: HMPREF9161_RS02730

81. Phosphatidylserine decarboxylase (n-C16:1), EC 4.1.1.65
   proton + phosphatidylserine (dihexadec-9-enoyl, n-C16:1) → Carbon dioxide + phosphatidylethanolamine (dihexadec-9enoyl, n-C16:1)  (cytosol)
   Genes: HMPREF9161_RS02735

82. glycerol-3-phosphate acyltransferase (C18:0), EC 2.3.1.15
   Glycerol 3-phosphate + Octadecanoyl-ACP (n-C18:0ACP) → 1-octadecanoyl-sn-glycerol 3-phosphate + acyl carrier protein  (cytosol)
   Genes: HMPREF9161_RS09440 and HMPREF9161_RS01915

83. 1-octadecanoyl-sn-glycerol 3-phosphate O-acyltransferase (n-C18:0), EC 2.3.1.51
   1-octadecanoyl-sn-glycerol 3-phosphate + Octadecanoyl-ACP (n-C18:0ACP) → acyl carrier protein + 1,2-dioctadecanoyl-sn-glycerol 3-phosphate  (cytosol)
   Genes: HMPREF9161_RS01360

84. glycerol-3-phosphate acyltransferase (C18:1), EC 2.3.1.15
   Glycerol 3-phosphate + cis-octadec-11-enoyl-[acyl-carrier protein] (n-C18:1) → 1-octadec-11-enoyl-sn-glycerol 3-phosphate + acyl carrier protein  (cytosol)
   Genes: HMPREF9161_RS01915 and HMPREF9161_RS09440

85. 1-octadec-7-enoyl-sn-glycerol 3-phosphate O-acyltransferase (n-C18:1), EC 2.3.1.51
   1-octadec-11-enoyl-sn-glycerol 3-phosphate + cis-octadec-11-enoyl-[acyl-carrier protein] (n-C18:1) → acyl carrier protein + 1,2-dioctadec-11-enoyl-sn-glycerol 3-phosphate  (cytosol)
   Genes: HMPREF9161_RS01360

86. CDP-diacylglycerol synthetase (n-C18:1), EC 2.7.7.41
   CTP + proton + 1,2-dioctadec-11-enoyl-sn-glycerol 3-phosphate → CDP-1,2-dioctadec-11-enoylglycerol + Diphosphate  (cytosol)
   Genes: HMPREF9161_RS00190

87. Phosphatidylserine syntase (n-C18:1), EC 2.7.8.8
   CDP-1,2-dioctadec-11-enoylglycerol + L-serine → CMP + proton + phosphatidylserine (dioctadec-11-enoyl, n-C18:1)  (cytosol)
   Genes: HMPREF9161_RS02730

88. Phosphatidylserine decarboxylase (n-C18:1), EC 4.1.1.65
   proton + phosphatidylserine (dioctadec-11-enoyl, n-C18:1) → Carbon dioxide + phosphatidylethanolamine (dioctadec-11-enoyl, n-C18:1)  (cytosol)
   Genes: HMPREF9161_RS02735

89. Glycerol-3-Phosphate Dehydrogenase (NAD), EC 1.1.1.94
   Glycerol 3-phosphate + Nicotinamide adenine dinucleotide ⇌ Dihydroxyacetone phosphate + proton + Nicotinamide adenine dinucleotide - reduced  (cytosol)
   Genes: HMPREF9161_RS09590

90. glycerol-3-phosphate dehydrogenase (NADP), EC 1.1.1.94
   Glycerol 3-phosphate + Nicotinamide adenine dinucleotide phosphate → Dihydroxyacetone phosphate + proton + Nicotinamide adenine dinucleotide phosphate - reduced  (cytosol)
   Genes: HMPREF9161_RS09590